Organism: Rhizobacter koreensis. Proteins placed by automatic annotation (unreviewed entries).

Sub-pathway: XMP from IMP
Step 1 of 1: IMP dehydrogenase (EC 1.1.1.205). Genes: guaB (HQN59_04175, A0A7Y6TVF7)
  IMP + NAD(+) + H2O = XMP + NADH + H(+) [RHEA:11708]

Pathway: XMP biosynthesis via de novo pathway (purine metabolism) in Rhizobacter koreensis.
